Pathway: Biosynthesis of various plant secondary metabolites - Rathayibacter sp. VKM Ac-2759
KEGG pathway rath00999
Organism: Rathayibacter sp. VKM Ac-2759 (Prokaryotes > Bacteria > Actinomycetota > Rathayibacter)
Genes are placed on KEGG's reference pathway by orthology. The organism may not use every step.
Only part of this genome's gene assignments is listed here.
Class: Metabolism > Biosynthesis of other secondary metabolites

[Reactions]
- cis-beta-D-Glucosyl-2-hydroxycinnamate => cis-2-Hydroxycinnamate. cis-beta-D-Glucosyl-2-hydroxycinnamate + H2O <=> cis-2-Hydroxycinnamate + D-Glucose (R04998, EC 3.2.1.21). Catalysed by beta-glucosidase: GSU68_17200.
